Fanconi anemia pathway - Metarhizium robertsii
KEGG pathway maj03460
Organism: Metarhizium robertsii (Eukaryotes > Fungi > Ascomycetes > Sordariomycetes)
Genes are placed on KEGG's reference pathway by orthology. The organism may not use every step.
Class: Genetic Information Processing > Replication and repair

Interactions and regulation (reference wiring, genes placed by orthology)
Key: -> activation, -| inhibition, => induced expression, =| repressed expression, --- binding, -+- dissociation, ..> indirect effect, -/- lost interaction, ... state change.
MAA_04333 [TELO2] -> MAA_11390 [ATR]
the complex of MAA_04165 [BLM] + MAA_04579 [NCE4] + MAA_06036 [TOP3] --- MAA_02994 [RFA1]/MAA_06454 [RFA2]/MAA_01332 [RPA3]
MAA_04347 [FAN1] -> MAA_06457 [MLH1]

Genes
MAA_11390: hypothetical protein [K06640; EC 2.7.11.1]
MAA_00133: Histone-fold protein [K11511]
MAA_04333: Telomere length regulation protein [K11137]
MAA_05349: WD repeat protein [K15361]
MAA_04013: Nucleoporin Nup120/160 [K04482]
MAA_04347: coiled-coil domain-containing protein MTMR15 [K15363; EC 3.1.21.-, 3.1.4.1]
MAA_06457: DNA mismatch repair protein Mlh1 [K08734]
MAA_04029: DNA-repair protein, UmuC-lik [K03515; EC 2.7.7.-]
MAA_03713: DNA polymerase family [K02350; EC 2.7.7.7]
MAA_03701: sister chromatid cohesion protein Eso1 [K03509; EC 2.7.7.7]
MAA_10612: DUF726 domain protein [K03510; EC 2.7.7.7]
MAA_00563: DNA-directed polymerase kappa [K03511; EC 2.7.7.7]
MAA_04579: RecQ mediated genome instability protein Rmi1 [K15364]
MAA_06036: DNA topoisomerase [K03165; EC 5.6.2.1]
MAA_04165: RecQ family helicase MusN [K10901; EC 5.6.2.4]
MAA_02994: replication factor-A protein 1 [K07466]
MAA_06454: DNA-directed RNA polymerase I subunit RPA1 [K10739]
MAA_01332: replication factor [K10740]
MAA_03931: endonuclease [K08991; EC 3.1.22.-]
MAA_08301: ERCC4 domain-containing protein [K10882; EC 3.1.22.-]
MAA_03851: DNA repair endonuclease XPF [K10848; EC 3.1.-.-]
MAA_02005: DNA repair protein rad10 [K10849]
MAA_01435: GIY-YIG catalytic domain containing protein [K15078; EC 3.6.1.-]
